Organism: Bradyrhizobium betae. Proteins placed by automatic annotation (unreviewed entries).

Sub-pathway: AMP from IMP
Step 1 of 2: adenylosuccinate synthase (EC 6.3.4.4). Genes: purA (B5V03_36355, A0A4Q1UMU0)
  IMP + L-aspartate + GTP = N(6)-(1,2-dicarboxyethyl)-AMP + GDP + phosphate + 2 H(+) [RHEA:15753]
Step 2 of 2: adenylosuccinate lyase (EC 4.3.2.2). Genes: B5V03_07165 (A0A4Q1VHZ6)
  (2S)-2-[5-amino-1-(5-phospho-beta-D-ribosyl)imidazole-4-carboxamido]succinate = 5-amino-1-(5-phospho-beta-D-ribosyl)imidazole-4-carboxamide + fumarate [RHEA:23920]
  N(6)-(1,2-dicarboxyethyl)-AMP = fumarate + AMP [RHEA:16853]

Pathway: AMP biosynthesis via de novo pathway (purine metabolism) in Bradyrhizobium betae.
